# Chloroalkane and chloroalkene degradation - Anaerotignum sp. MB30-C6
KEGG pathway anv00625
Organism: Anaerotignum sp. MB30-C6 (Prokaryotes > Bacteria > Clostridia > Anaerotignum)
Projected from a reference pathway through KEGG orthologs, so not all of it need apply to this organism.
Class: Metabolism > Xenobiotics biodegradation and metabolism

[Reactions]
  Chloroacetic acid => Glycolate. Chloroacetic acid + H2O <=> Glycolate + Hydrochloric acid (R05287, EC 3.8.1.2). Catalysed by 2-haloacid dehalogenase: RBQ60_11325.
  trans-3-Chloro-2-propene-1-ol => trans-3-Chloroallyl aldehyde. trans-3-Chloro-2-propene-1-ol + NAD+ <=> trans-3-Chloroallyl aldehyde + NADH + H+ (R05233, EC 1.1.1.1). Catalysed by alcohol dehydrogenase: RBQ60_01080; acetaldehyde dehydrogenase / alcohol dehydrogenase: adhE (RBQ60_04315).
  cis-3-Chloro-2-propene-1-ol => cis-3-Chloroallyl aldehyde. cis-3-Chloro-2-propene-1-ol + NAD+ <=> cis-3-Chloroallyl aldehyde + NADH + H+ (R05234, EC 1.1.1.1). Catalysed by alcohol dehydrogenase: RBQ60_01080; acetaldehyde dehydrogenase / alcohol dehydrogenase: adhE.
